PpGpp biosynthesis in Aeriscardovia aeriphila

Class: Purine metabolism. Proteins placed by automatic annotation (unreviewed entries).

Sub-pathway: ppGpp from GTP
Step 1 of 2: GTP diphosphokinase (EC 2.7.6.5). Genes: AEAE_0620 (A0A261FAI1)
  GTP + ATP = guanosine 3'-diphosphate 5'-triphosphate + AMP [RHEA:22088]
